FMN biosynthesis in Rhodobacter viridis

Class: Cofactor biosynthesis. Proteins placed by automatic annotation (unreviewed entries).

Sub-pathway: FMN from riboflavin (ATP route)
Step 1 of 1: riboflavin kinase (EC 2.7.1.26); FAD synthase (EC 2.7.7.2). Genes: C8J30_12814 (A0A318U3F5)
  riboflavin + ATP = FMN + ADP + H(+) [RHEA:14357]
  FMN + ATP + H(+) = FAD + diphosphate [RHEA:17237]
